Tricarboxylic acid cycle in Gemmobacter megaterium

Class: Carbohydrate metabolism. Proteins placed by automatic annotation (unreviewed entries).

Sub-pathway: isocitrate from oxaloacetate
Step 1 of 2: citrate synthase (unknown stereospecificity) (EC 2.3.3.16); citrate (Si)-synthase (EC 2.3.3.1). Genes: SAMN05421774_102300 (A0A1N7LZS7)
  oxaloacetate + acetyl-CoA + H2O = citrate + CoA + H(+) [RHEA:16845]
Step 1 of 2: citrate synthase (unknown stereospecificity) (EC 2.3.3.16); citrate (Si)-synthase (EC 2.3.3.1); 2-methylcitrate synthase (EC 2.3.3.5). Genes: SAMN05421774_10173 (A0A1N7JVA9)
  oxaloacetate + acetyl-CoA + H2O = citrate + CoA + H(+) [RHEA:16845]
  propanoyl-CoA + oxaloacetate + H2O = (2S,3S)-2-methylcitrate + CoA + H(+) [RHEA:23780]
Step 2 of 2: aconitate hydratase (EC 4.2.1.3); 2-methylisocitrate dehydratase (EC 4.2.1.99). Genes: SAMN05421774_101168 (A0A1N7K1P8)
  citrate = D-threo-isocitrate [RHEA:10336]
  (2S,3R)-3-hydroxybutane-1,2,3-tricarboxylate = 2-methyl-cis-aconitate + H2O [RHEA:17941]

Sub-pathway: succinate from succinyl-CoA (ligase route)
Step 1 of 1: succinate--CoA ligase (ADP-forming) (EC 6.2.1.5); succinate--CoA ligase (GDP-forming) (EC 6.2.1.4). Genes: sucD (SAMN05421774_101360, A0A1N7KDY6)
  succinate + ATP + CoA = succinyl-CoA + ADP + phosphate [RHEA:17661]
  GTP + succinate + CoA = succinyl-CoA + GDP + phosphate [RHEA:22120]
Step 1 of 1: succinate--CoA ligase (ADP-forming) (EC 6.2.1.5); succinate--CoA ligase (GDP-forming) (EC 6.2.1.4); malate--CoA ligase (EC 6.2.1.9). Genes: sucC (SAMN05421774_101362, A0A1N7KDK1)
  succinate + ATP + CoA = succinyl-CoA + ADP + phosphate [RHEA:17661]
  GTP + succinate + CoA = succinyl-CoA + GDP + phosphate [RHEA:22120]
  (S)-malate + ATP + CoA = (S)-malyl-CoA + ADP + phosphate [RHEA:26193]

Sub-pathway: fumarate from succinate (eukaryal route)
Step 1 of 1: succinate dehydrogenase (EC 1.3.5.1). Genes: SAMN05421774_104104 (A0A1N7NSJ1), SAMN05421774_104107 (A0A1N7NSN6)
  a quinone + succinate = fumarate + a quinol [RHEA:40523]

Sub-pathway: (S)-malate from fumarate
Step 1 of 1: fumarate hydratase (EC 4.2.1.2). Genes: fumC (SAMN05421774_10427, A0A1N7NPH6)
  (S)-malate = fumarate + H2O [RHEA:12460]

Not placed at a step:
Other members. Genes: SAMN05421774_104108 (A0A1N7NSS2)
